# Carbon fixation pathways in prokaryotes - Chlamydia suis
KEGG pathway csui00720
Organism: Chlamydia suis (Prokaryotes > Bacteria > Chlamydiota > Chlamydia)
Genes are placed on KEGG's reference pathway by orthology. The organism may not use every step.
Class: Metabolism > Energy metabolism

## Reactions
- Acetyl-CoA => Malonyl-CoA. ATP + Acetyl-CoA + HCO3- <=> ADP + Orthophosphate + Malonyl-CoA (R00742, EC 6.4.1.2). Catalysed by acetyl-CoA carboxylase, biotin carboxylase subunit: accC (Chls_426); acetyl-CoA carboxylase carboxyl transferase subunit alpha: accA (Chls_580); acetyl-CoA carboxylase carboxyl transferase subunit beta: accD (Chls_610); acetyl-CoA carboxylase biotin carboxyl carrier protein: accB (Chls_425).
- Succinate <=> Fumarate. Quinone + Succinate <=> Hydroquinone + Fumarate (R02164, EC 1.3.5.1). Catalysed by succinate dehydrogenase flavoprotein subunit: sdhA (Chls_943); succinate dehydrogenase iron-sulfur subunit: sdhB (Chls_942); succinate dehydrogenase cytochrome b subunit: succinate_dehydrogenase (Chls_944).
- Fumarate <=> (S)-Malate. (S)-Malate <=> Fumarate + H2O (R01082, EC 4.2.1.2). Catalysed by fumarate hydratase, class II: Fumarate_hydratase_class_II (Chls_267).
- Oxaloacetate => (S)-Malate. (S)-Malate + NAD+ <=> Oxaloacetate + NADH + H+ (R00342, EC 1.1.1.37). Catalysed by malate dehydrogenase: mdhC (Chls_704).
- Succinate => Succinyl-CoA. ATP + Succinate + CoA <=> ADP + Orthophosphate + Succinyl-CoA (R00405, EC 6.2.1.5). Catalysed by succinyl-CoA synthetase alpha subunit: sucD (Chls_229); succinyl-CoA synthetase beta subunit: sucC (Chls_228).
- 10-Formyltetrahydrofolate => 5,10-Methenyltetrahydrofolate. 5,10-Methenyltetrahydrofolate + H2O <=> 10-Formyltetrahydrofolate + H+ (R01655, EC 3.5.4.9). Catalysed by methylenetetrahydrofolate dehydrogenase (NADP+) / methenyltetrahydrofolate cyclohydrolase: folD (Chls_375).
- 5,10-Methenyltetrahydrofolate => 5,10-Methylenetetrahydrofolate. 5,10-Methylenetetrahydrofolate + NADP+ <=> 5,10-Methenyltetrahydrofolate + NADPH (R01220, EC 1.5.1.5). Catalysed by methylenetetrahydrofolate dehydrogenase (NADP+) / methenyltetrahydrofolate cyclohydrolase: folD.
